A KEGG organism pathway
Organism: Gigantopelta aegis (peltospirid snail) (Eukaryotes > Animals > other Protostomes > Mollusks)
Genes are placed on KEGG's reference pathway by orthology. The organism may not use every step.

## Reactions
- Riboflavin => FMN. ATP + Riboflavin <=> ADP + FMN (R00549, EC 2.7.1.26). Catalysed by riboflavin kinase: 121373326.
- FMN => FAD. ATP + FMN <=> Diphosphate + FAD (R00161, EC 2.7.7.2). Catalysed by FAD synthetase: 121382026.
- FMN => Riboflavin. FMN + H2O <=> Riboflavin + Orthophosphate (R00548, EC 3.1.3.2). Catalysed by tartrate-resistant acid phosphatase type 5: 121375842, 121391256; low molecular weight phosphotyrosine protein phosphatase: 121380702; lysosomal acid phosphatase: 121380545, 121382322.

Name of this pathway: Riboflavin metabolism - Gigantopelta aegis (peltospirid snail)
KEGG pathway gae00740
Class: Metabolism > Metabolism of cofactors and vitamins
